Lipid metabolism > lipid degradation > triacylglycerol lipase activities
Selaginella moellendorffii, MapMan bin assignment (PLAZA 5.0)

Identifier: 5.7.1
Parent bin: Lipid metabolism > lipid degradation
Child terms with annotated genes: Lipid metabolism > lipid degradation > triacylglycerol lipase activities > monoacylglycerol lipase (5); Lipid metabolism > lipid degradation > triacylglycerol lipase activities > diacyl-/triacylglycerol lipase activities (26)

Lipid metabolism > lipid degradation > triacylglycerol lipase activities > monoacylglycerol lipase (5):
SMO365G0044, SMO134G0181, SMO172G0213, SMO347G0594, SMO348G0045

Lipid metabolism > lipid degradation > triacylglycerol lipase activities > diacyl-/triacylglycerol lipase activities (26):
SMO347G0116, SMO164G0013, SMO202G0072, SMO347G0507, SMO164G0122, SMO347G0282, SMO145G0200, SMO351G0023, SMO111G0182, SMO169G0244, SMO139G0053, SMO116G0039, SMO327G0012, SMO347G0072, SMO118G0483, SMO347G0273, SMO276G0016, SMO111G0084, SMO347G0153, SMO351G0137, SMO347G0255, SMO111G0119, SMO347G0185, SMO347G0445, SMO234G0022,
SMO167G0048
